Other glycan degradation - Pontibacter korlensis
KEGG pathway pko00511
Organism: Pontibacter korlensis (Prokaryotes > Bacteria > Bacteroidota > Pontibacter)
Derived from the reference map by orthology, which does not show that the pathway is active here.
Class: Metabolism > Glycan biosynthesis and metabolism

## Genes
  PKOR_01750: glycoside hydrolase [K01190; EC 3.2.1.23]
  PKOR_02830: beta-galactosidase [K01190; EC 3.2.1.23]
  PKOR_02990: beta-N-acetylhexosaminidase [K12373; EC 3.2.1.52]
  PKOR_03015: beta-hexosaminidase [K12373; EC 3.2.1.52]
  PKOR_03590: beta-N-acetylhexosaminidase [K12373; EC 3.2.1.52]
  PKOR_22940: beta-N-acetylglucosaminidase [K12373; EC 3.2.1.52]
  PKOR_03045: glycoside hydrolase family 29 [K01206; EC 3.2.1.51]
  PKOR_03050: alpha-L-fucosidase [K01206; EC 3.2.1.51]
  PKOR_12395: alpha-L-fucosidase [K01206; EC 3.2.1.51]
  PKOR_12420: alpha-L-fucosidase [K01206; EC 3.2.1.51]
  PKOR_01725: alpha-L-fucosidase [K15923; EC 3.2.1.51]
  PKOR_12185: alpha-L-fucosidase [K15923; EC 3.2.1.51]
  PKOR_12375: alpha-L-fucosidase [K15923; EC 3.2.1.51]
  PKOR_03025: glycosylasparaginase [K01444; EC 3.5.1.26]
  PKOR_13640: glucosylceramidase [K01201; EC 3.2.1.45]
  PKOR_13645: glucosylceramidase [K01201; EC 3.2.1.45]
